# Ribosome - Pseudomonas khavaziana
KEGG pathway pkv03010
Organism: Pseudomonas khavaziana (Prokaryotes > Bacteria > other Gammaproteobacteria > Pseudomonas)
Derived from the reference map by orthology, which does not show that the pathway is active here.
Only part of this genome's gene assignments is listed here.
Class: Genetic Information Processing > Translation

## Genes
  rplA (QYQ93_26325): large subunit ribosomal protein L1 [K02863]
  rplJ (QYQ93_26320): large subunit ribosomal protein L10 [K02864]
  rplK (QYQ93_26330): large subunit ribosomal protein L11 [K02867]
  rplN (QYQ93_26225): large subunit ribosomal protein L14 [K02874]
  rplO (QYQ93_26180): large subunit ribosomal protein L15 [K02876]
  rplP (QYQ93_26240): large subunit ribosomal protein L16 [K02878]
  rplQ (QYQ93_26145): large subunit ribosomal protein L17 [K02879]
  rplR (QYQ93_26195): large subunit ribosomal protein L18 [K02881]
  rplB (QYQ93_26260): large subunit ribosomal protein L2 [K02886]
  rplT (QYQ93_19175): large subunit ribosomal protein L20 [K02887]
  rplU (QYQ93_24295): large subunit ribosomal protein L21 [K02888]
  rplV (QYQ93_26250): large subunit ribosomal protein L22 [K02890]
  rplW (QYQ93_26265): large subunit ribosomal protein L23 [K02892]
  rplX (QYQ93_26220): large subunit ribosomal protein L24 [K02895]
  rpmA (QYQ93_24290): large subunit ribosomal protein L27 [K02899]
  rpmB (QYQ93_00095): large subunit ribosomal protein L28 [K02902]
  rpmC (QYQ93_26235): large subunit ribosomal protein L29 [K02904]
  rplC (QYQ93_26275): large subunit ribosomal protein L3 [K02906]
  rpmD (QYQ93_26185): large subunit ribosomal protein L30 [K02907]
  rpmE (QYQ93_02900): 50S ribosomal protein L31 [K02909]
  rpmF (QYQ93_21995): large subunit ribosomal protein L32 [K02911]
  rpmG (QYQ93_00090): large subunit ribosomal protein L33 [K02913]
  rpmH (QYQ93_00880): large subunit ribosomal protein L34 [K02914]
  rpmI (QYQ93_19180): large subunit ribosomal protein L35 [K02916]
  rpmJ (QYQ93_26170): large subunit ribosomal protein L36 [K02919]
  rplE (QYQ93_26215): large subunit ribosomal protein L5 [K02931]
  rplL (QYQ93_26315): large subunit ribosomal protein L7/L12 [K02935]
  rplI (QYQ93_03540): large subunit ribosomal protein L9 [K02939]
  rpsA (QYQ93_09105): small subunit ribosomal protein S1 [K02945]
  rpsK (QYQ93_26160): small subunit ribosomal protein S11 [K02948]
  rpsL (QYQ93_26300): small subunit ribosomal protein S12 [K02950]
  rpsM (QYQ93_26165): small subunit ribosomal protein S13 [K02952]
  rpsN (QYQ93_26210): small subunit ribosomal protein S14 [K02954]
  rpsO (QYQ93_24710): small subunit ribosomal protein S15 [K02956]
  rpsP (QYQ93_23690): small subunit ribosomal protein S16 [K02959]
  rpsQ (QYQ93_26230): small subunit ribosomal protein S17 [K02961]
  rpsR (QYQ93_03530): small subunit ribosomal protein S18 [K02963]
  rpsS (QYQ93_26255): small subunit ribosomal protein S19 [K02965]
  rpsB (QYQ93_07305): small subunit ribosomal protein S2 [K02967]
  rpsU (QYQ93_26610): small subunit ribosomal protein S21 [K02970]
  rpsC (QYQ93_26245): small subunit ribosomal protein S3 [K02982]
  rpsD (QYQ93_26155): small subunit ribosomal protein S4 [K02986]
  rpsE (QYQ93_26190): small subunit ribosomal protein S5 [K02988]
  rpsF (QYQ93_03525): small subunit ribosomal protein S6 [K02990]
  rpsG (QYQ93_26295): small subunit ribosomal protein S7 [K02992]
  rpsH (QYQ93_26205): small subunit ribosomal protein S8 [K02994]
  rpsI (QYQ93_05180): small subunit ribosomal protein S9 [K02996]
